Organism: Pseudodesulfovibrio cashew. Proteins placed by automatic annotation (unreviewed entries).

Sub-pathway: protein N(6)-(lipoyl)lysine from lipoate
Step 1 of 2: lipoate--protein ligase (EC 6.3.1.20). Genes: GM415_17345 (A0A6I6JHY6)
  L-lysyl-[lipoyl-carrier protein] + (R)-lipoate + ATP = N(6)-[(R)-lipoyl]-L-lysyl-[lipoyl-carrier protein] + AMP + diphosphate + H(+) [RHEA:49288]

Pathway: protein lipoylation via exogenous pathway (protein modification) in Pseudodesulfovibrio cashew.
